Malonyl-CoA biosynthesis in Scandinavium goeteborgense

Class: Lipid metabolism. Proteins placed by automatic annotation (unreviewed entries).

Sub-pathway: malonyl-CoA from acetyl-CoA
Step 1 of 1: biotin carboxylase (EC 6.3.4.14). Genes: EC847_106204 (A0A4V3BPD0)
  N(6)-biotinyl-L-lysyl-[protein] + hydrogencarbonate + ATP = N(6)-carboxybiotinyl-L-lysyl-[protein] + ADP + phosphate + H(+) [RHEA:13501]
Step 1 of 1: acetyl-CoA carboxytransferase (EC 2.1.3.15). Genes: accA (EC847_104311, A0A4R6ELH2), accD (EC847_102198, A0A4R6EN30)
  N(6)-carboxybiotinyl-L-lysyl-[protein] + acetyl-CoA = N(6)-biotinyl-L-lysyl-[protein] + malonyl-CoA [RHEA:54728]
